MapMan bin: Photosynthesis > photophosphorylation > photosystem II > repair and reassembly cycle
Species: Eucalyptus grandis
Database: MapMan bin assignment (PLAZA 5.0)
Identifier: 1.1.1.4
Parent bin: Photosynthesis > photophosphorylation > photosystem II
Child terms with annotated genes: Photosynthesis > photophosphorylation > photosystem II > repair and reassembly cycle > protease (FtsH1/5) (1); Photosynthesis > photophosphorylation > photosystem II > repair and reassembly cycle > protease (FtsH2/8) (2); Photosynthesis > photophosphorylation > photosystem II > repair and reassembly cycle > stabilizing factor (ELIP) (6); Photosynthesis > photophosphorylation > photosystem II > repair and reassembly cycle > repair factor (PPL1) (1); Photosynthesis > photophosphorylation > photosystem II > repair and reassembly cycle > photoprotective factor (MPH1) (2); Photosynthesis > photophosphorylation > photosystem II > repair and reassembly cycle > assembly factor (HHL1) (1); Photosynthesis > photophosphorylation > photosystem II > repair and reassembly cycle > assembly factor (MET1) (1); Photosynthesis > photophosphorylation > photosystem II > repair and reassembly cycle > assembly factor (CYP38) (1); Photosynthesis > photophosphorylation > photosystem II > repair and reassembly cycle > assembly factor (LQY1) (1)

Photosynthesis > photophosphorylation > photosystem II > repair and reassembly cycle > protease (FtsH1/5) (1):
LOC104448516

Photosynthesis > photophosphorylation > photosystem II > repair and reassembly cycle > protease (FtsH2/8) (2):
LOC104421994, LOC104441433

Photosynthesis > photophosphorylation > photosystem II > repair and reassembly cycle > stabilizing factor (ELIP) (6):
Eucgr.B01006, Eucgr.B01008, Eucgr.B01895, LOC104423671, LOC104423750, LOC104434588

Photosynthesis > photophosphorylation > photosystem II > repair and reassembly cycle > repair factor (PPL1) (1):
LOC104454267

Photosynthesis > photophosphorylation > photosystem II > repair and reassembly cycle > photoprotective factor (MPH1) (2):
- Eucgr.L03611
- LOC104454516 (protein MAINTENANCE OF PSII UNDER HIGH LIGHT 1)

Photosynthesis > photophosphorylation > photosystem II > repair and reassembly cycle > assembly factor (HHL1) (1):
- LOC104415723 (protein HHL1, chloroplastic)

Photosynthesis > photophosphorylation > photosystem II > repair and reassembly cycle > assembly factor (MET1) (1):
LOC104422276

Photosynthesis > photophosphorylation > photosystem II > repair and reassembly cycle > assembly factor (CYP38) (1):
LOC104419277

Photosynthesis > photophosphorylation > photosystem II > repair and reassembly cycle > assembly factor (LQY1) (1):
LOC104448144
